Other types of O-glycan biosynthesis - Pestalotiopsis fici
KEGG pathway pfy00514
Organism: Pestalotiopsis fici (Eukaryotes > Fungi > Ascomycetes > Sordariomycetes)
The steps and any description are KEGG's general ones. This genome's genes are matched to them by orthology.
Class: Metabolism > Glycan biosynthesis and metabolism

O-linked glycosylation is the attachment of monosaccharides to the hydroxyl groups of amino acids, mostly serine and threonine, and is found in eukaryotes, archaea and bacteria. O-glycans exhibit diverse types of modifications where the innermost monosaccharide is N-acetylgalactosamine (map00512), mannose in mammals (map00515), and others (this map) including N-acetylglucosamine, fucose, glucose, galactose, mannose in yeast and arabinose in plants.

## Reactions
  Dolichyl phosphate D-mannose + [Protein]-L-serine <=> Dolichyl phosphate + G13027 (R07620, EC 2.4.1.109). Catalysed by dolichyl-phosphate-mannose-protein mannosyltransferase: PFICI_01395, PFICI_02830, PFICI_11399.
  GDP-D-mannose + G13027 <=> GDP + G10737 (R09300, EC 2.4.1.-). Catalysed by alpha 1,2-mannosyltransferase: PFICI_04287, PFICI_10380.
  GDP-D-mannose + G10737 <=> GDP + G10842 (R09301, EC 2.4.1.-). Catalysed by alpha 1,2-mannosyltransferase: PFICI_04287, PFICI_10380.
